Biosynthesis of various plant secondary metabolites - Spirosoma linguale
KEGG pathway sli00999
Organism: Spirosoma linguale (Prokaryotes > Bacteria > Bacteroidota > Spirosoma)
Projected from a reference pathway through KEGG orthologs, so not all of it need apply to this organism.
Class: Metabolism > Biosynthesis of other secondary metabolites

Reactions:
- L-Methionine => S-Adenosyl-L-methionine. Orthophosphate + Diphosphate + S-Adenosyl-L-methionine <=> ATP + L-Methionine + H2O (R00177, EC 2.5.1.6). Catalysed by S-adenosylmethionine synthetase: Slin_0449.
- cis-beta-D-Glucosyl-2-hydroxycinnamate => cis-2-Hydroxycinnamate. cis-beta-D-Glucosyl-2-hydroxycinnamate + H2O <=> cis-2-Hydroxycinnamate + D-Glucose (R04998, EC 3.2.1.21). Catalysed by beta-glucosidase: Slin_1258, Slin_2687; beta-glucosidase: Slin_1895.
